Lipoprotein biosynthesis (signal peptide cleavage) in Lentilactobacillus buchneri subsp. silagei CD034

Class: Protein modification. Proteins placed by automatic annotation (unreviewed entries).

Other members. Genes: lspA (LBUCD034_1218, J9W137)
